Amino sugar and nucleotide sugar metabolism - Nitrosotalea devaniterrae
KEGG pathway ndv00520
Organism: Nitrosotalea devaniterrae (Prokaryotes > Archaea > Nitrososphaerota > Nitrosotalea)
Projected from a reference pathway through KEGG orthologs, so not all of it need apply to this organism.
Class: Metabolism > Glycan biosynthesis and metabolism

GDP-Man biosynthesis, Fru-6P => GDP-Man (module M01000, complete in this genome)
(1) D-Fructose 6-phosphate <=> D-Mannose 6-phosphate. D-Mannose 6-phosphate <=> D-Fructose 6-phosphate (R00772, EC 5.3.1.8). Catalysed by glucose/mannose-6-phosphate isomerase: NDEV_0131.
(2) D-Mannose 6-phosphate <=> D-Mannose 1-phosphate (R01818, EC 5.4.2.8). Catalysed by phosphomannomutase / phosphoglucomutase: NDEV_1874.
(3) D-Mannose 1-phosphate <=> GDP-mannose. GTP + D-Mannose 1-phosphate <=> Diphosphate + GDP-mannose (R00885, EC 2.7.7.13). Catalysed by mannose-1-phosphate guanylyltransferase: NDEV_0380, NDEV_0534.

UDP-GlcNAc biosynthesis, eukaryotes, Fru-6P => UDP-GlcNAc (module M00892, partly present)
(1) D-Fructose 6-phosphate => D-Glucosamine 6-phosphate. L-Glutamine + D-Fructose 6-phosphate <=> L-Glutamate + D-Glucosamine 6-phosphate (R00768, EC 2.6.1.16). Catalysed by glutamine---fructose-6-phosphate transaminase (isomerizing): glmS1 (NDEV_0289), glmS2 (NDEV_1496).
(2) D-Glucosamine 6-phosphate => N-Acetyl-D-glucosamine 6-phosphate. Acetyl-CoA + D-Glucosamine 6-phosphate <=> CoA + N-Acetyl-D-glucosamine 6-phosphate (R02058, EC 2.3.1.4). Catalysed by glucosamine-phosphate N-acetyltransferase: NDEV_0533.
(3) N-Acetyl-D-glucosamine 6-phosphate <=> N-Acetyl-alpha-D-glucosamine 1-phosphate. Reaction R08193. No gene is listed for this step.
(4) N-Acetyl-alpha-D-glucosamine 1-phosphate => UDP-N-acetyl-alpha-D-glucosamine. Reaction R00416. No gene is listed for this step.

Further reactions
* alpha-D-Glucose 6-phosphate <=> D-Glucose 1-phosphate. D-Glucose 1-phosphate <=> alpha-D-Glucose 6-phosphate (R00959, EC 5.4.2.2). Catalysed by phosphomannomutase / phosphoglucomutase: NDEV_1874.
* alpha-D-Galactose 1-phosphate <=> UDP-alpha-D-galactose. UDP-glucose + alpha-D-Galactose 1-phosphate <=> D-Glucose 1-phosphate + UDP-alpha-D-galactose (R00955, EC 2.7.7.12). Catalysed by UDPglucose--hexose-1-phosphate uridylyltransferase: NDEV_0531.
* UDP-glucose <=> UDP-alpha-D-galactose (R00291, EC 5.1.3.2). Catalysed by UDP-glucose 4-epimerase: NDEV_0227, NDEV_0230, NDEV_1493.
* UDP-N-acetyl-alpha-D-glucosamine <=> UDP-N-acetyl-D-mannosamine (R00420, EC 5.1.3.14). Catalysed by UDP-N-acetylglucosamine 2-epimerase (non-hydrolysing): wecB1 (NDEV_0198).
* alpha-D-Glucose 6-phosphate <=> beta-D-Fructose 6-phosphate (R02740, EC 5.3.1.9). Catalysed by glucose/mannose-6-phosphate isomerase: NDEV_0131.
* alpha-D-Glucose 6-phosphate <=> D-Fructose 6-phosphate (R13199, EC 5.3.1.9). Catalysed by glucose/mannose-6-phosphate isomerase: NDEV_0131.

Modules complete in this genome
* GDP-Man biosynthesis, Fru-6P => GDP-Man (M01000)
